Organism: Rattus norvegicus (translated from human by orthology)

Regulation collected from pathway and interaction resources:
1. Transcription factors without a cited paper, each regulates transcription of [this gene product]: E2f4 [ARACNe-GTEx, PAZAR, RegNetwork, TRED, DoRothEA confidence A]

Target: A6HD51
Identifier: A6HD51